Pathway: Carbon fixation pathways in prokaryotes - Candidatus Cytomitobacter indipagum
KEGG pathway cip00720
Organism: Candidatus Cytomitobacter indipagum (Prokaryotes > Bacteria > Alphaproteobacteria > Cytomitobacter)
Derived from the reference map by orthology, which does not show that the pathway is active here.
Only part of this genome's gene assignments is listed here.
Class: Metabolism > Energy metabolism

Carbon fixation is an important pathway for autotrophs living in various environments. Plants and cyanobacteria fix CO2 as organic compounds using solar energy mainly by the reductive pentose phosphate cycle (also called Calvin cycle, Calvin-Benson cycle, or Calvin-Benson-Bassham cycle). There are, at least, five additional carbon fixation pathways known to exist in autotrophic bacteria and archaea, which differ in reducing compounds, energy source, and oxygen sensitivity of enzymes. (i) The reductive citric acid cycle (Arnon-Buchanan cycle) is found in microaerophiles and anaerobes, such as green sulfur bacteria. In one complete turn of this cycle, four molecules of CO2 are fixed by the enzymes that are sensitive to oxygen, resulting in the production of one molecule of oxaloacetate, which is itself an intermediate of the cycle. (ii) The reductive acetyl-CoA pathway (Wood-Ljungdahl pathway) is found in strictly anaerobic bacteria and archaea (Proteobacteria, Planctomycetes, Spirochaetes, and Euryarchaeota), some of which are methane-forming. A bifunctional enzyme, carbon monoxide dehydrogenase/acetyl-CoA synthase, catalyzes the reactions from CO2 to CO and from CO2 to a methyl group, and then to generate acetyl-CoA. (iii) The 3-hydroxypropionate bicycle is found in some green non-sulphur bacteria of the family Chloroflexaceae. In one complete turn of this bicycle, three molecules of bicarbonate are converted into one molecule of pyruvate. In addition, this bicycle provides the secondary benefit of useful intermediates for biosynthesis: acetyl-CoA, glyoxylate, and succinyl-CoA. (iv) The hydroxypropionate-hydroxybutyrate cycle is found in aerobic Crenarchaeota, Acidianus, Metallosphaera, and Sulfolobales. Some of the intermediates and the carboxylation reactions are the same as in the 3-hydroxypropionate bicycle. One complete turn of this cycle generates two molecules of acetyl-CoA, one of which is reutilized in the the cycle and the other is removed for cell material biosynthesis. (v) The dicarboxylate-hydroxybutyrate cycle was named after its intermediates: succinate (a kind of dicarboxylate) and hydroxybutyrate. This cycle has been found only in Ignicoccus hospitals, a strictly anaerobic hyperthermophilic archaea. Recent genome study suggests that this cycle may exist in Desulfurococcales (to which Ignicoccus belongs) and Thermoproteales (a taxon close to the origin of archaea). The first half of the cycle, from acetyl-CoA to succinate-CoA, corresponds to the reductive citric acid cycle and the latter half of the cycle, from succinate-CoA to two molecules of acetyl-CoA, corresponds to the hydroxypropionate-hydroxybutyrate cycle.

## Reactions
Acetyl-CoA => Malonyl-CoA. ATP + Acetyl-CoA + HCO3- <=> ADP + Orthophosphate + Malonyl-CoA (R00742, EC 6.4.1.2). Catalysed by acetyl-CoA carboxylase biotin carboxyl carrier protein: accB (FZC35_01585).
